# Necroptosis - Carettochelys insculpta (pitted-shelled turtle)
KEGG pathway ciz04217
Organism: Carettochelys insculpta (pitted-shelled turtle) (Eukaryotes > Animals > Reptiles > Testudines)
Projected from a reference pathway through KEGG orthologs, so not all of it need apply to this organism.
Only part of this genome's gene assignments is listed here.
Class: Cellular Processes > Cell growth and death

Necroptosis is a programmed form of necrosis. It can be initiated by different stimuli, such as tumor necrosis factor (TNF), TNF-related apoptosis-inducing ligand (TRAIL), Fas ligand (FasL), interferon (IFN), LPS, viral DNA or RNA, DNA-damage agent and requires the kinase activity of receptor-interacting protein 1 (RIPK1) and RIPK3. Its execution involves ROS generation, calcium overload, the opening of the mitochondrial permeability transition pore, mitochondrial fission, inflammatory response and chromatinolysis. Necroptosis participates in many pathogenesis of diseases, including neurological diseases, retinal disorders, acute kidney injury, inflammatory diseases and microbial infections.

Interactions and regulation (reference wiring, genes placed by orthology)
TNF activates TNFRSF1A.
TNFRSF1A activates TRADD.
TRADD binds TRAF2/TRAF5 and 142009539 [RIPK1].
TRAF2/TRAF5 binds the complex of XIAP/142007962 [BIRC2_3] + SHARPIN/RBCK1/RNF31.
The complex of XIAP/142007962 [BIRC2_3] + SHARPIN/RBCK1/RNF31 inhibits 142009539 [RIPK1] by ubiquitination.
TNFSF10 activates 142004182 [TNFRSF10A_B].
142004182 [TNFRSF10A_B] activates 142009539 [RIPK1].
SHARPIN/RBCK1/RNF31 binds XIAP/142007962 [BIRC2_3] and SPATA2L/SPATA2.
SPATA2L/SPATA2 activates CYLD/142004736 [CYLD]/142009087 [CYLD].
CYLD/142004736 [CYLD]/142009087 [CYLD] activates 142009539 [RIPK1].
142009539 [RIPK1] activates RIPK3 by phosphorylation.
RIPK3 activates CYBB.
RIPK3 activates CAMK2B group (CAMK2B, CAMK2D, CAMK2G, CAMK2A), GLUD1/142021069 [GLUD1_2], GLUL/142023858 [glnA], PYGL/PYGM and MLKL by phosphorylation.
RIPK3 indirectly activates Calcium cation.
RIPK3 indirectly activates SMPD1 and MAPK10/MAPK8/MAPK9.
CYBB activates CAMK2B group.
CAMK2B group indirectly activates the complex of SLC25A31 group (SLC25A31, SLC25A6, SLC25A4, SLC25A5) + VDAC1/VDAC2/VDAC3 + PPID.
MAPK10/MAPK8/MAPK9 indirectly inhibits FTH1/FTL/142020788 [FTH1].
Calcium cation activates PLA2G4A group (PLA2G4A, 142004496 [PLA2G4], 142004510 [PLA2G4], 142004679 [PLA2G4], 142004765 [PLA2G4], 142014465 [PLA2G4], 142014690 [PLA2G4], 142015378 [PLA2G4], 142015379 [PLA2G4], 142015381 [PLA2G4], 142015382 [PLA2G4], 142015383 [PLA2G4], 142015384 [PLA2G4]) and CAPN11 group (CAPN11, CAPN1, CAPN2, CAPN12).
MLKL activates PGAM5 and 142014808 [NLRP3]/142014811 [NLRP3].
142014808 [NLRP3]/142014811 [NLRP3] binds the complex of 142015183 [PYCARD] + 142023131 [CASP1].
PGAM5 activates DNM1L by dephosphorylation.
FADD binds CASP8.
CASP8 inhibits CYLD/142004736 [CYLD]/142009087 [CYLD], 142009539 [RIPK1] and RIPK3.
CFLAR inhibits CASP8.
The complex of VDAC1/VDAC2/VDAC3 + PPID binds SLC25A31 group.
FASLG activates FAS.
IFNG group (IFNG, 142013060 [IFNA], 142013063 [IFNA], 142013064 [IFNA], 142013065 [IFNA]) activates IFNAR1 group (IFNAR1, IFNAR2, IFNGR1, IFNGR2).
IFNAR1 group activates JAK1 group (JAK1, JAK2, JAK3, TYK2).
JAK1 group activates STAT1 group (STAT1, STAT2, STAT3, STAT4, STAT6, 142002897 [STAT5B]).
STAT1 group induces expression of EIF2AK2 and 142009539 [RIPK1].
142009539 [RIPK1] indirectly inhibits SLC25A31 group.
EIF2AK2 activates 142009539 [RIPK1].
TLR4 activates TICAM2.
TICAM2 activates TICAM1.
TICAM1 activates RIPK3.
IRF9 binds STAT1 group.
USP21 activates 142009539 [RIPK1].
SQSTM1 activates 142009539 [RIPK1].
TNFAIP3 inhibits RIPK3.
PARP1 activates Calcium cation.
CAPN11 group activates BID.
BID activates BAX.
BAX activates AIFM1.
TLR3 activates TICAM1.
BCL2 inhibits BAX.
H2AZ1/MACROH2A2/142024287 [H2A] binds the complex of AIFM1 + PPIA.
CHMP2A group (CHMP2A, CHMP2B, CHMP4C, CHMP6, CHMP1B, CHMP1A, CHMP5, CHMP7) binds MLKL.
MLKL activates TRPM7.

Genes
GLUD1 (142016042): (RefSeq) glutamate dehydrogenase 1, mitochondrial [K00261; EC 1.4.1.3]
142021069: glutamate dehydrogenase 1, mitochondrial-like [K00261; EC 1.4.1.3]
FTH1 (142014836): (RefSeq) ferritin heavy chain [K00522; EC 1.16.3.1]
142020788: ferritin heavy chain A-like [K00522; EC 1.16.3.1]
FTL (142024198): (RefSeq) ferritin light chain [K00522; EC 1.16.3.1]
PYGL (142014133): (RefSeq) glycogen phosphorylase, liver form [K00688; EC 2.4.1.1]
PYGM (142019094): (RefSeq) glycogen phosphorylase, muscle form [K00688; EC 2.4.1.1]
CAPN11 (142011007): (RefSeq) calpain-11 [K01367; EC 3.4.22.52]
CAPN1 (142018758): (RefSeq) calpain-1 catalytic subunit [K01367; EC 3.4.22.52]
142023131: caspase-1-like [K01370; EC 3.4.22.36]
GLUL (142017459): (RefSeq) glutamine synthetase isoform X1 [K01915; EC 6.3.1.2]
142023858: glutamine synthetase [K01915; EC 6.3.1.2]
BAX (142024421): apoptosis regulator BAX [K02159]
BCL2 (142009557): apoptosis regulator Bcl-2 [K02161]
FADD (142015428): FAS-associated death domain protein [K02373]
142009539: receptor-interacting serine\/threonine-protein kinase 1-like isoform X1 [K02861; EC 2.7.11.1]
TNF (142025151): tumor necrosis factor superfamily, member 2 [K03156]
TNFRSF1A (142016670): (RefSeq) tumor necrosis factor receptor superfamily member 1A isoform X1 [K03158]
TRADD (142020797): tumor necrosis factor receptor type 1-associated DEATH domain protein [K03171]
TRAF2 (142024078): (RefSeq) TNF receptor-associated factor 2 isoform X1 [K03173; EC 2.3.2.27]
PPIA (142004147): (RefSeq) peptidyl-prolyl cis-trans isomerase A [K03767; EC 5.2.1.8]
CAPN2 (142011069): (RefSeq) calpain-2 catalytic subunit [K03853; EC 3.4.22.53]
CAPN12 (142025296): (RefSeq) calpain-12 [K03853; EC 3.4.22.53]
FASLG (142017828): (RefSeq) tumor necrosis factor ligand superfamily member 6 [K04389]
FAS (142016134): (RefSeq) tumor necrosis factor receptor superfamily member 6 [K04390]
CASP8 (142016660): (RefSeq) caspase-8 isoform X1 [K04398; EC 3.4.22.61]
MAPK10 (142012158): (RefSeq) mitogen-activated protein kinase 10 isoform X1 [K04440; EC 2.7.11.24]
MAPK8 (142015932): (RefSeq) mitogen-activated protein kinase 8 isoform X1 [K04440; EC 2.7.11.24]
MAPK9 (142021321): (RefSeq) mitogen-activated protein kinase 9 isoform X1 [K04440; EC 2.7.11.24]
JAK2 (142013468): (RefSeq) tyrosine-protein kinase JAK2 isoform X1 [K04447; EC 2.7.10.2]
CAMK2B (142004104): (RefSeq) calcium\/calmodulin-dependent protein kinase type II subunit beta isoform X1 [K04515; EC 2.7.11.17]
CAMK2D (142012707): (RefSeq) calcium\/calmodulin-dependent protein kinase type II subunit delta isoform X1 [K04515; EC 2.7.11.17]
CAMK2G (142015865): (RefSeq) calcium\/calmodulin-dependent protein kinase type II subunit gamma isoform X1 [K04515; EC 2.7.11.17]
CAMK2A (142021165): (RefSeq) calcium\/calmodulin-dependent protein kinase type II subunit alpha [K04515; EC 2.7.11.17]
IFNG (142007412): interferon gamma [K04687]
STAT3 (142002876): signal transducer and activator of transcription 3 [K04692]
IRF9 (142004732): interferon regulatory factor 9 [K04693]
TNFSF10 (142018277): (RefSeq) tumor necrosis factor ligand superfamily member 10 [K04721]
142004182: tumor necrosis factor receptor superfamily member 10B-like isoform X1 [K04722]
CFLAR (142016734): CASP8 and FADD-like apoptosis regulator [K04724]
XIAP (142019971): E3 ubiquitin-protein ligase XIAP [K04725; EC 2.3.2.27]
BID (142019147): BH3 interacting domain death agonist [K04726]
AIFM1 (142020162): apoptosis-inducing factor 1 [K04727; EC 1.-.-.-]
TRPM7 (142019783): (RefSeq) transient receptor potential cation channel subfamily M member 7 isoform X1 [K04982; EC 2.7.11.1]
IFNAR1 (142014360): interferon receptor 1 [K05130]
IFNAR2 (142014364): interferon receptor 2 [K05131]
IFNGR1 (142011292): (RefSeq) interferon gamma receptor 1 isoform X1 [K05132]
IFNGR2 (142014337): interferon gamma receptor 2 [K05133]
TLR3 (142012045): (RefSeq) toll-like receptor 3 [K05401]
TICAM2 (142013597): TRIF-related adaptor molecule [K05409]
142013060: interferon beta-like [K05414]
142013063: interferon beta-like [K05414]
142013064: interferon beta-like [K05414]
142013065: interferon beta-like [K05414]
TICAM1 (142002496): toll-like receptor adapter molecule 1 [K05842]
VDAC1 (142021002): voltage-dependent anion channel protein 1 [K05862]
SLC25A31 (142012118): solute carrier family 25 (mitochondrial adenine nucleotide translocator), member 4/5/6/31 [K05863]
SLC25A6 (142012344): solute carrier family 25 (mitochondrial adenine nucleotide translocator), member 4/5/6/31 [K05863]
SLC25A4 (142012533): solute carrier family 25 (mitochondrial adenine nucleotide translocator), member 4/5/6/31 [K05863]
SLC25A5 (142019957): solute carrier family 25 (mitochondrial adenine nucleotide translocator), member 4/5/6/31 [K05863]
PPID (142012593): (RefSeq) LOW QUALITY PROTEIN: peptidyl-prolyl cis-trans isomerase D [K05864; EC 5.2.1.8]
142004736: ubiquitin carboxyl-terminal hydrolase CYLD-like isoform X1 [K08601; EC 3.4.19.12]
142009087: ubiquitin carboxyl-terminal hydrolase CYLD-like [K08601; EC 3.4.19.12]
CYLD (142020742): (RefSeq) ubiquitin carboxyl-terminal hydrolase CYLD isoform X1 [K08601; EC 3.4.19.12]
RIPK3 (142004739): (RefSeq) receptor-interacting serine\/threonine-protein kinase 3 isoform X1 [K08847; EC 2.7.11.1]
MLKL (142020682): (RefSeq) mixed lineage kinase domain-like protein [K08849; EC 2.7.11.1]
TRAF5 (142010927): TNF receptor-associated factor 5 [K09849]
TLR4 (142024117): (RefSeq) toll-like receptor 4 [K10160]
SHARPIN (142009005): sharpin [K10630; EC 2.3.2.31]
RBCK1 (142022033): (RefSeq) ranBP-type and C3HC4-type zinc finger-containing protein 1 [K10630; EC 2.3.2.31]
HMGB1 (142008781): high mobility group protein B1 [K10802]
JAK1 (142017555): (RefSeq) tyrosine-protein kinase JAK1 isoform X1 [K11217; EC 2.7.10.2]
JAK3 (142002286): (RefSeq) tyrosine-protein kinase JAK3 [K11218; EC 2.7.10.2]
TYK2 (142003009): (RefSeq) non-receptor tyrosine-protein kinase TYK2 [K11219; EC 2.7.10.2]
STAT1 (142017225): signal transducer and activator of transcription 1 [K11220]
STAT2 (142003051): signal transducer and activator of transcription 2 [K11221]
STAT4 (142016612): signal transducer and activator of transcription 4 [K11222]
142002897: signal transducer and activator of transcription 5B [K11224]
STAT6 (142002956): signal transducer and activator of transcription 6 [K11225]
H2AZ1 (142012764): histone H2A.Z isoform X1 [K11251]
MACROH2A2 (142016095): core histone macro-H2A.2 [K11251]
142024287: histone H2A type 2-C-like [K11251]
TNFAIP3 (142010403): (RefSeq) tumor necrosis factor alpha-induced protein 3 [K11859; EC 3.4.19.12]
RNF31 (142004759): (RefSeq) E3 ubiquitin-protein ligase RNF31 [K11974; EC 2.3.2.31]
CHMP2A (142025238): charged multivesicular body protein 2A [K12191]
CHMP2B (142014744): charged multivesicular body protein 2B [K12192]
CHMP6 (142023506): charged multivesicular body protein 6 [K12195]
CHMP1B (142020255): charged multivesicular body protein 1 [K12197]
CHMP1A (142020588): charged multivesicular body protein 1 [K12197]
CHMP5 (142009643): charged multivesicular body protein 5 [K12198]
SMPD1 (142022018): (RefSeq) sphingomyelin phosphodiesterase [K12350; EC 3.1.4.12]
142015183: apoptosis-associated speck-like protein containing a CARD [K12799]
142014808: NACHT, LRR and PYD domains-containing protein 3-like [K12800]
142014811: NACHT, LRR and PYD domains-containing protein 3-like isoform X1 [K12800]
SQSTM1 (142021105): sequestosome 1 [K14381]
VDAC2 (142016010): voltage-dependent anion channel protein 2 [K15040]
VDAC3 (142004251): voltage-dependent anion channel protein 3 [K15041]
CHMP7 (142004184): charged multivesicular body protein 7 [K15053]
PGAM5 (142022766): (RefSeq) serine\/threonine-protein phosphatase PGAM5, mitochondrial isoform X1 [K15637; EC 3.1.3.16]
142007962: baculoviral IAP repeat-containing protein 2/3 [K16060]
EIF2AK2 (142010252): (RefSeq) interferon-induced, double-stranded RNA-activated protein kinase isoform X1 [K16195; EC 2.7.11.1]
142004496: LOW QUALITY PROTEIN: cytosolic phospholipase A2 gamma-like [K16342; EC 3.1.1.4]
142004510: cytosolic phospholipase A2 gamma-like [K16342; EC 3.1.1.4]
142004679: cytosolic phospholipase A2 gamma-like [K16342; EC 3.1.1.4]
142004765: cytosolic phospholipase A2 gamma-like [K16342; EC 3.1.1.4]
142014465: cytosolic phospholipase A2 beta-like [K16342; EC 3.1.1.4]
142014690: cytosolic phospholipase A2 epsilon-like [K16342; EC 3.1.1.4]
142015378: cytosolic phospholipase A2 epsilon-like [K16342; EC 3.1.1.4]
142015379: cytosolic phospholipase A2 epsilon-like [K16342; EC 3.1.1.4]
142015381: cytosolic phospholipase A2 epsilon-like [K16342; EC 3.1.1.4]
142015382: cytosolic phospholipase A2 zeta-like [K16342; EC 3.1.1.4]
142015383: cytosolic phospholipase A2 zeta-like [K16342; EC 3.1.1.4]
142015384: cytosolic phospholipase A2 zeta-like [K16342; EC 3.1.1.4]
PLA2G4A (142017721): (RefSeq) cytosolic phospholipase A2 isoform X1 [K16342; EC 3.1.1.4]
DNM1L (142019613): (RefSeq) dynamin-1-like protein isoform X1 [K17065; EC 3.6.5.5]
SPATA2L (142020720): spermatogenesis-associated protein 2 [K17595]
SPATA2 (142022058): spermatogenesis-associated protein 2 [K17595]
CYBB (142006880): NADPH oxidase 2 [K21421; EC 1.-.-.-]
USP21 (142003576): (RefSeq) LOW QUALITY PROTEIN: ubiquitin carboxyl-terminal hydrolase 21 [K21634; EC 3.4.19.12]
PARP1 (142011051): (RefSeq) poly [ADP-ribose] polymerase 1 [K24070; EC 2.4.2.30]
CHMP4C (142009253): charged multivesicular body protein 4C [K24782]
